L-arginine biosynthesis in Paraburkholderia piptadeniae

Class: Amino-acid biosynthesis. Proteins placed by automatic annotation (unreviewed entries).

Sub-pathway: N(2)-acetyl-L-ornithine from L-glutamate
Step 1 of 4: amino-acid N-acetyltransferase (EC 2.3.1.1). Genes: argA (BN2476_320318, A0A1N7S661)
  L-glutamate + acetyl-CoA = N-acetyl-L-glutamate + CoA + H(+) [RHEA:24292]
Step 1 of 4: amino-acid N-acetyltransferase (EC 2.3.1.1); glutamate N-acetyltransferase (EC 2.3.1.35). Genes: argJ (BN2476_310085, A0A1N7S482)
  L-glutamate + acetyl-CoA = N-acetyl-L-glutamate + CoA + H(+) [RHEA:24292]
  N(2)-acetyl-L-ornithine + L-glutamate = N-acetyl-L-glutamate + L-ornithine [RHEA:15349]
Step 2 of 4: acetylglutamate kinase (EC 2.7.2.8). Genes: argB (BN2476_20047, A0A1N7RJB7)
  N-acetyl-L-glutamate + ATP = N-acetyl-L-glutamyl 5-phosphate + ADP [RHEA:14629]
Step 3 of 4: N-acetyl-gamma-glutamyl-phosphate reductase (EC 1.2.1.38). Genes: argC (BN2476_420011, A0A1N7SAQ7)
  N-acetyl-L-glutamate 5-semialdehyde + phosphate + NADP(+) = N-acetyl-L-glutamyl 5-phosphate + NADPH + H(+) [RHEA:21588]
Step 4 of 4: acetylornithine transaminase (EC 2.6.1.11). Genes: astC (BN2476_90002, A0A1N7RMG4), argD (BN2476_200044, A0A1N7RUZ8)
  N(2)-acetyl-L-ornithine + 2-oxoglutarate = N-acetyl-L-glutamate 5-semialdehyde + L-glutamate [RHEA:18049]

Sub-pathway: carbamoyl phosphate from bicarbonate
Step 1 of 1: carbamoyl-phosphate synthase (glutamine-hydrolyzing) (EC 6.3.5.5). Genes: carA (BN2476_170078, A0A1N7RTA1)
  hydrogencarbonate + L-glutamine + 2 ATP + H2O = carbamoyl phosphate + L-glutamate + 2 ADP + phosphate + 2 H(+) [RHEA:18633]
  L-glutamine + H2O = L-glutamate + NH4(+) [RHEA:15889]
Step 1 of 1: carbamoyl-phosphate synthase (glutamine-hydrolyzing) (EC 6.3.5.5); carbamoyl-phosphate synthase (ammonia) (EC 6.3.4.16). Genes: carB (BN2476_170079, A0A1N7RT90)
  hydrogencarbonate + L-glutamine + 2 ATP + H2O = carbamoyl phosphate + L-glutamate + 2 ADP + phosphate + 2 H(+) [RHEA:18633]
  hydrogencarbonate + NH4(+) + 2 ATP = carbamoyl phosphate + 2 ADP + phosphate + 2 H(+) [RHEA:18029]

Sub-pathway: L-arginine from L-ornithine and carbamoyl phosphate
Step 1 of 3: ornithine carbamoyltransferase (EC 2.1.3.3). Genes: argI (BN2476_390017, A0A1N7SAC1), argF (BN2476_950027, A0A1N7SU16)
  carbamoyl phosphate + L-ornithine = L-citrulline + phosphate + H(+) [RHEA:19513]
Step 2 of 3: argininosuccinate synthase (EC 6.3.4.5). Genes: argG (BN2476_950028, A0A1N7STN5)
  L-citrulline + L-aspartate + ATP = 2-(N(omega)-L-arginino)succinate + AMP + diphosphate + H(+) [RHEA:10932]
Step 3 of 3: argininosuccinate lyase (EC 4.3.2.1). Genes: argH (BN2476_240118, A0A1N7RYZ1)
  2-(N(omega)-L-arginino)succinate = fumarate + L-arginine [RHEA:24020]
